# Biosynthesis of various plant secondary metabolites - Acidithiobacillus sibiricus A1
KEGG pathway asib00999
Organism: Acidithiobacillus sibiricus A1 (Prokaryotes > Bacteria > other Pseudomonadota > Acidithiobacillales)
The steps and any description are KEGG's general ones. This genome's genes are matched to them by orthology.
Only part of this genome's gene assignments is listed here.
Class: Metabolism > Biosynthesis of other secondary metabolites

## Reactions
- L-Methionine => S-Adenosyl-L-methionine. Orthophosphate + Diphosphate + S-Adenosyl-L-methionine <=> ATP + L-Methionine + H2O (R00177, EC 2.5.1.6). Catalysed by S-adenosylmethionine synthetase: metK (R4T48_11015).
